A KEGG organism pathway
Organism: Haploplasma axanthum (Prokaryotes > Bacteria > Mycoplasmatota > Haploplasma)
Projected from a reference pathway through KEGG orthologs, so not all of it need apply to this organism.

Reactions
  Chloroacetaldehyde => Chloroacetic acid. Chloroacetaldehyde + NAD+ + H2O <=> Chloroacetic acid + NADH + H+ (R05286, EC 1.2.1.3). Catalysed by aldehyde dehydrogenase (NAD+): calB (NCTC10138_00655).
  trans-3-Chloro-2-propene-1-ol => trans-3-Chloroallyl aldehyde. trans-3-Chloro-2-propene-1-ol + NAD+ <=> trans-3-Chloroallyl aldehyde + NADH + H+ (R05233, EC 1.1.1.1). Catalysed by acetaldehyde dehydrogenase / alcohol dehydrogenase: adhE (NCTC10138_01241).
  trans-3-Chloroallyl aldehyde => trans-3-Chloroacrylic acid. trans-3-Chloroallyl aldehyde + H2O <=> trans-3-Chloroacrylic acid + 2 H+ (R05237, EC 1.2.1.3). Catalysed by aldehyde dehydrogenase (NAD+): calB.
  cis-3-Chloro-2-propene-1-ol => cis-3-Chloroallyl aldehyde. cis-3-Chloro-2-propene-1-ol + NAD+ <=> cis-3-Chloroallyl aldehyde + NADH + H+ (R05234, EC 1.1.1.1). Catalysed by acetaldehyde dehydrogenase / alcohol dehydrogenase: adhE.
  cis-3-Chloroallyl aldehyde => cis-3-Chloroacrylic acid. cis-3-Chloroallyl aldehyde + H2O <=> cis-3-Chloroacrylic acid + 2 H+ (R05238, EC 1.2.1.3). Catalysed by aldehyde dehydrogenase (NAD+): calB.

Name of this pathway: Chloroalkane and chloroalkene degradation - Haploplasma axanthum
KEGG pathway aaxa00625
Class: Metabolism > Xenobiotics biodegradation and metabolism
